PEX1: predicted functional interactions
Reactome functional interaction network. Organism: Homo sapiens.

- PEX1 has a predicted functional interaction (classifier score) with LONP2 (0.89), PEX3 (0.94).